A KEGG organism pathway
Organism: Devosia rhizosphaerae (Prokaryotes > Bacteria > Alphaproteobacteria > Devosia)
The steps and any description are KEGG's general ones. This genome's genes are matched to them by orthology.
Only part of this genome's gene assignments is listed here.

## Genes
  metH (QOV41_10995): 5-methyltetrahydrofolate--homocysteine methyltransferase [K00548; EC 2.1.1.13]

The pathway described above: Cobalamin transport and metabolism - Devosia rhizosphaerae
KEGG pathway dri04980
Class: Organismal Systems > Digestive system
